DNA replication in Candidatus Vesicomyidisocius calyptogenae

Class: Genetic information processing. Proteins placed by automatic annotation (unreviewed entries).

Member: ribonucleoside-diphosphate reductase (EC 1.17.4.1). Genes: nrdA (COSY_0479, A5CWT8)
  a 2'-deoxyribonucleoside 5'-diphosphate + [thioredoxin]-disulfide + H2O = a ribonucleoside 5'-diphosphate + [thioredoxin]-dithiol [RHEA:23252]
Other members. Genes: nrdB (COSY_0480, A5CWT9)
